MapMan bin: Vesicle trafficking > ER export trafficking > Coat protein II (COPII) coatomer machinery > coat protein recruiting > Sar1-GTPase-regulating protein (Sec16)
Species: Tarenaya hassleriana
Database: MapMan bin assignment (PLAZA 5.0)
Identifier: 22.1.1.2.3
Parent bin: Vesicle trafficking > ER export trafficking > Coat protein II (COPII) coatomer machinery > coat protein recruiting

Genes assigned to this bin (4):
- THA.LOC104806723
- THA.LOC104812805
- THA.LOC104813329
- THA.LOC104815509
